MapMan bin: Secondary metabolism > terpenoids > carotenoid biosynthesis > xanthophylls > carotenoid hydroxylase activities > carotenoid beta-ring hydroxylase (BCH)
Species: Chenopodium quinoa
Database: MapMan bin assignment (MapMan store resource 546)
Identifier: 9.1.6.2.1.1
Parent bin: Secondary metabolism > terpenoids > carotenoid biosynthesis > xanthophylls > carotenoid hydroxylase activities

Genes assigned to this bin (2):
- aur62021124-ra
- aur62031420-ra
